One subsystem of EMBL GEMs Flavobacterium granuli DSM 19729, a genome-scale metabolic model of Flavobacterium granuli DSM 19729: 23 reactions and 30 genes.
The model file names no subsystems; reactions are grouped by the subsystem or pathway that their identifiers have in BiGG, VMH, KEGG or MetaCyc, so a group may be only a fragment of its pathway.

reaction | equation | compartment | EC | gene rule | PMID
Alcohol dehydrogenase (ethanol, NADP) | Ethanol + Nicotinamide adenine dinucleotide phosphate <=> Acetaldehyde + H+ + Nicotinamide adenine dinucleotide phosphate - reduced | cytosol | 1.1.1.1, 1.1.1.184, 1.1.1.2 | WP_072943212.1 or WP_072943619.1 | -
Enolase | D-Glycerate 2-phosphate <=> H2O + Phosphoenolpyruvate | cytosol | 4.2.1.11 | WP_072945366.1 | -
Pyruvate kinase | ADP + H+ + Phosphoenolpyruvate => ATP + Pyruvate | cytosol | 2.7.1.40 | WP_072940828.1 or WP_072943000.1 | -
Phosphoenolpyruvate synthase | ATP + H2O + Pyruvate => AMP + 2 H+ + Phosphoenolpyruvate + Phosphate | cytosol | 2.7.9.2 | WP_072938062.1 | -
Glucose-1-phosphatase | D-Glucose 1-phosphate + H2O => D-Glucose + Phosphate | periplasm | 3.1.3.10 | WP_072943315.1 | -
Glycine-cleavage complex | Nicotinamide adenine dinucleotide + Dihydrolipolprotein => H+ + Nicotinamide adenine dinucleotide - reduced + Lipoylprotein | cytosol | 1.8.1.4 | WP_072937905.1 | -
PEPCK re | GTP + Oxaloacetate => CO2 + GDP + Phosphoenolpyruvate | cytosol | 4.1.1.32 | WP_072945799.1 | -
Phosphoglycerate mutase | D-Glycerate 2-phosphate <=> 3-Phospho-D-glycerate | cytosol | 5.4.2.12 | WP_072942525.1 or WP_072945957.1 | -
Phosphoglycerate kinase | 3-Phospho-D-glycerate + ATP <=> 3-Phospho-D-glyceroyl phosphate + ADP | cytosol | 2.7.2.3 | WP_072940278.1 | -
Glyceraldehyde-3-phosphate dehydrogenase | Glyceraldehyde 3-phosphate + Nicotinamide adenine dinucleotide + Phosphate <=> 3-Phospho-D-glyceroyl phosphate + H+ + Nicotinamide adenine dinucleotide - reduced | cytosol | 1.2.1.59 | WP_072937932.1 or WP_072939036.1 or WP_072939817.1 | -
Glyceraldehyde-3-phosphate dehydrogenase (NAD(P)+) (phosphorylating) | 3-Phospho-D-glyceroyl phosphate + H+ + Nicotinamide adenine dinucleotide phosphate - reduced => Glyceraldehyde 3-phosphate + Nicotinamide adenine dinucleotide phosphate + Phosphate | cytosol | 1.2.1.59 | WP_072939817.1 | -
Fructose-bisphosphate aldolase | D-Fructose 1,6-bisphosphate <=> Dihydroxyacetone phosphate + Glyceraldehyde 3-phosphate | cytosol | 4.1.2.13 | WP_072942937.1 or WP_072943624.1 | -
Triose-phosphate isomerase | Dihydroxyacetone phosphate <=> Glyceraldehyde 3-phosphate | cytosol | 5.3.1.1 | WP_072940278.1 or WP_072944728.1 | -
Fructose-bisphosphatase | D-Fructose 1,6-bisphosphate + H2O => D-Fructose 6-phosphate + Phosphate | cytosol | 3.1.3.11 | WP_072942131.1 | -
Phosphofructokinase | ATP + D-Fructose 6-phosphate => ADP + D-Fructose 1,6-bisphosphate + H+ | cytosol | 2.7.1.11 | WP_072937934.1 or WP_072940878.1 | -
Glucose-6-phosphate isomerase | D-Glucose 6-phosphate <=> D-Fructose 6-phosphate | cytosol | 5.3.1.9 | WP_072940807.1 | -
Glucose-6-phosphate phosphatase | D-Glucose 6-phosphate + H2O => D-Glucose + Phosphate | cytosol | 3.1.3.9 | WP_072939755.1 | -
Hexokinase (D-glucose:ATP) | ATP + D-Glucose => ADP + D-Glucose 6-phosphate + H+ | cytosol | 2.7.1.2 | WP_072941991.1 or WP_072942053.1 | -
1,4-alpha-glucan branching enzyme (glycogen -> bglycogen) | Glycogen => Branching glycogen | cytosol | 2.4.1.18 | WP_072943313.1 | -
Glycogen debranching enzyme (bglycogen -> glycogen) | Branching glycogen => Glycogen | cytosol | 2.4.1.18 | - | -
Glycogen phosphorylase | Glycogen + Phosphate => D-Glucose 1-phosphate | cytosol | - | WP_072943313.1 | -
Glucose-1-phosphate adenylyltransferase | ATP + D-Glucose 1-phosphate + H+ => ADPglucose + Diphosphate | cytosol | 2.7.7.27 | WP_072942001.1 or WP_072943315.1 | -
Glycogen synthase (ADPGlc) | ADPglucose => ADP + Glycogen + H+ | cytosol | 2.4.1.21 | WP_072937916.1 or WP_072940063.1 or WP_072943317.1 | -

Genes: WP_072943212.1, WP_072943619.1, WP_072945366.1, WP_072942937.1, WP_072943624.1, WP_072942131.1, WP_072943315.1, WP_072939755.1, WP_072937932.1, WP_072939036.1, WP_072939817.1, WP_072937905.1, WP_072943313.1, WP_072937916.1, WP_072940063.1, WP_072943317.1, WP_072942001.1, WP_072941991.1, WP_072942053.1, WP_072945799.1, WP_072937934.1, WP_072940878.1, WP_072940807.1, WP_072940278.1, WP_072942525.1, WP_072945957.1, WP_072938062.1, WP_072940828.1, WP_072943000.1, WP_072944728.1

Subsystem: Glycolysis / Gluconeogenesis